Lipopolysaccharide biosynthesis in unclassified Dialister (metagenomic species pangenome msp_0926)
Subsystem of Gut microbiome atlas model msp_0926, a genome-scale metabolic model of unclassified Dialister (metagenomic species pangenome msp_0926). It holds 15 reactions.
The model file names no subsystems; reactions are grouped by the subsystem or pathway that their identifiers have in BiGG, VMH, KEGG or MetaCyc, so a group may be only a fragment of its pathway.

1. 2-Dehydro-3-deoxy-D-octonate-8-phosphate, EC 2.5.1.55, 4.1.2.16
   H2O + Phosphoenolpyruvate + D-Arabinose5-phosphate → Phosphate + H+ + 3-Deoxy-D-manno-octulosonate8-phosphate  (cytosol)

2. 3-Deoxy-D-manno-octulosonate-8-phosphate 8-phosphohydrolase, EC 3.1.3.45
   H2O + 3-Deoxy-D-manno-octulosonate8-phosphate → Phosphate + H+ + KDO  (cytosol)

3. CTP:3-deoxy-D-manno-octulosonate cytidylyltransferase, EC 2.7.7.38
   CTP + KDO → PPi + CMP-KDO  (cytosol)

4. 3-deoxy-D-manno-octulosonic acid transferase, EC 2.-.-.-
   CMP-KDO + Lipid IV(A) ⇌ CMP + KDO-lipid IV(A)  (cytosol)

5. 3-deoxy-D-manno-octulosonic acid transferase, EC 2.-.-.-
   CMP-KDO + KDO-lipid IV(A) ⇌ CMP + kdo2-lipid iva  (cytosol)

6. Endotoxin Synthesis (lauroyl transferase), EC 2.3.1.-
   kdo2-lipid iva + Dodecanoyl-ACP → Lauroyl-KDO2-lipid IV(A) + ACP  (cytosol)

7. sedoheptulose 7-phosphate isomerase, EC 5.-.-.-
   Sedoheptulose7-phosphate ⇌ D-Glycero-D-manno-heptose7-phosphate  (cytosol)

8. D-glycero-D-manno-heptose 7-phosphate kinase, EC 2.7.-.-, 2.7.1.-
   ATP + D-Glycero-D-manno-heptose7-phosphate → ADP + D-Glycero-D-manno-heptose1-7-bisphosphate  (cytosol)

9. D-glycero-D-manno-heptose 1,7-bisphosphate phosphatase, EC 3.1.-.-
   H2O + D-Glycero-D-manno-heptose1-7-bisphosphate → Phosphate + H+ + D-Glycero-D-manno-heptose1-phosphate  (cytosol)

10. D-glycero-D-manno-hepose 1-phosphate adenyltransferase, EC 2.7.-.-, 2.7.7.-
   ATP + D-Glycero-D-manno-heptose1-phosphate ⇌ PPi + ADP-D-glycero-D-manno-heptose  (cytosol)

11. (R)-3-Hydroxytetradecanoly-[acyl-carrier-protein]:UDP-N-acetyl-, EC 2.3.1.129
   UDP-N-acetylglucosamine + HMA → UDP-3-O-(beta-hydroxymyristoyl)-N-acetylglucosamine + ACP  (cytosol)

12. UDP-3-O-acetylglucosamine deacetylase, EC 3.5.1.-
   H2O + UDP-3-O-(beta-hydroxymyristoyl)-N-acetylglucosamine → Acetate + UDP-3-O-(beta-hydroxymyristoyl)-D-glucosamine  (cytosol)

13. UDP-3-O-(3-hydroxymyristoyl)glucosamine acyltransferase, EC 2.3.1.-
   UDP-3-O-(beta-hydroxymyristoyl)-D-glucosamine + HMA → H+ + UDP-2,3-bis(3-hydroxytetradecanoyl)glucosamine + ACP  (cytosol)

14. UDP-2,3-bis(3-hydroxytetradecanoyl)-beta-D-glucosamine:2,3-bis-(3-, EC 2.4.1.182
   UDP-2,3-bis(3-hydroxytetradecanoyl)glucosamine + Lipid X ⇌ UDP + Lipid A disaccharide  (cytosol)

15. ATP:2,3,2',3'-tetrakis(3-hydroxytetradecanoyl)-D-glucosaminyl-beta-, EC 2.7.1.130
   ATP + Lipid A disaccharide → ADP + Lipid IV(A)  (cytosol)